palmitate biosynthesis II (bacteria and plants)

Organism: Zea mays CML322
Source: MaizeGDB_E2P2_CML322 E2P2 pathway table (computationally predicted pathway/genome database)

Identifier: PWY-5971
Synonyms: palmitate biosynthesis II (bacteria and plant cytoplasm)
Pathway class: Palmitate Biosynthesis
Linked pathways: an acetoacetyl-[acp] -> fatty acid biosynthesis initiation I; an octanoyl-[acp] -> lipoate biosynthesis and incorporation I; a (2E)-dec-2-enoyl-[acp] -> (5Z)-dodecenoate biosynthesis I; a (3R)-3-hydroxytetradecanoyl-[acp] -> lipid IVA biosynthesis
Evidence in the reference record: experimental

Summary (from the reference record of this pathway):
Palmitate is one of the most common saturated fatty acids found in animals and plants. It was discovered by Edmond Frémy in 1840 in saponified palm oil, of which it is a major component, and was named "palmitique". Palmitate is synthesized by stepwise condensation of C2 units to a growing acyl chain. Each elongation cycle results in the addition of two carbons to the acyl chain, and consists of four separate reactions. The first step is the condensation of a C2 unit with the nascent [acp]-bound acyl, forming a beta-ketoacyl-[acp] and CO2. This step is followed by reduction to a (3R)-3-hydroxyacyl-[acp], dehydration to a trans-delta2-enoyl-acyl-[acp], and a final reduction to form the elongated fatty acid-[acp]. This chain of event repeats itself several times, until the final product, palmitoyl-[acp], is formed. In plants, condensing enzyme KASI catalyzes the elongation cycle from C4 to C16 carbon length, and uses malonyl-ACP as the donor of C2 units. On the other hand, animals and lower eukaryotes such as yeast use malonyl-CoA as the C2 donor. Palmitoyl-[acp] is further extended to stearoyl-[acp] (see stearate biosynthesis II (bacteria and plants)) by condensing enzyme KASII. Additional specific condensing enzymes are required for further chain elongation to synthesize very long chain fatty acids (see very long chain fatty acid biosynthesis I).

Steps:
1. an acetoacetyl-[acp] + NADPH + H+ => a (3R)-3-hydroxybutanoyl-[acp] + NADP+ (EC 1.1.1.100; RXN-9514)
   no enzyme is linked to this step in the database
2. a (3R)-3-hydroxybutanoyl-[acp] => H2O + a (2E)-but-2-enoyl-[acp] (EC 4.2.1.59; 4.2.1.58-RXN)
   no enzyme is linked to this step in the database
3. a (2E)-but-2-enoyl-[acp] + NADH + H+ => a butanoyl-[acp] + NAD+ (EC 1.3.1.9; RXN-9657)
   enzyme: enoyl-[acyl-carrier-protein] reductase (NADH), encoded by Zm00025ab029570, Zm00025ab035470, Zm00025ab182500, Zm00025ab319910
4. a butanoyl-[acp] + a malonyl-[acp] + H+ => a 3-oxohexanoyl-[acp] + CO2 + a soluble [acyl-carrier protein] (EC 2.3.1.179, 2.3.1.41; RXN-9516)
   enzyme: beta-ketoacyl-[acyl-carrier-protein] synthase II, encoded by Zm00025ab112950, Zm00025ab339870, Zm00025ab407840
5. a 3-oxohexanoyl-[acp] + NADPH + H+ => a (3R)-3-hydroxyhexanoyl-[acp] + NADP+ (EC 1.1.1.100; RXN-9518)
   no enzyme is linked to this step in the database
6. a (3R)-3-hydroxyhexanoyl-[acp] => a (2E)-hex-2-enoyl-[acp] + H2O (EC 4.2.1.59; RXN-9520)
   no enzyme is linked to this step in the database
7. a (2E)-hex-2-enoyl-[acp] + NADH + H+ => a hexanoyl-[acp] + NAD+ (EC 1.3.1.9; RXN-9658)
   no enzyme is linked to this step in the database
8. a hexanoyl-[acp] + a malonyl-[acp] + H+ => a 3-oxooctanoyl-[acp] + CO2 + a soluble [acyl-carrier protein] (EC 2.3.1.179, 2.3.1.41; RXN-9523)
   no enzyme is linked to this step in the database
9. a 3-oxooctanoyl-[acp] + NADPH + H+ => a (3R)-3-hydroxyoctanoyl-[acp] + NADP+ (EC 1.1.1.100; RXN-9524)
   no enzyme is linked to this step in the database
10. a (3R)-3-hydroxyoctanoyl-[acp] => a (2E)-oct-2-enoyl-[acp] + H2O (EC 4.2.1.59; 4.2.1.59-RXN)
   no enzyme is linked to this step in the database
11. a (2E)-oct-2-enoyl-[acp] + NADH + H+ => an octanoyl-[acp] + NAD+ (EC 1.3.1.9; RXN-9659)
   no enzyme is linked to this step in the database
12. an octanoyl-[acp] + a malonyl-[acp] + H+ => a 3-oxodecanoyl-[acp] + CO2 + a soluble [acyl-carrier protein] (EC 2.3.1.179, 2.3.1.41; RXN-9527)
   no enzyme is linked to this step in the database
13. a 3-oxodecanoyl-[acp] + NADPH + H+ => a (3R)-3-hydroxydecanoyl-[acp] + NADP+ (EC 1.1.1.100; RXN-9528)
   no enzyme is linked to this step in the database
14. a (3R)-3-hydroxydecanoyl-[acp] => a (2E)-dec-2-enoyl-[acp] + H2O (EC 4.2.1.59; RXN-9655)
   no enzyme is linked to this step in the database
15. a (2E)-dec-2-enoyl-[acp] + NADH + H+ => a decanoyl-[acp] + NAD+ (EC 1.3.1.9; RXN-9660)
   no enzyme is linked to this step in the database
16. a decanoyl-[acp] + a malonyl-[acp] + H+ => a 3-oxododecanoyl-[acp] + CO2 + a soluble [acyl-carrier protein] (EC 2.3.1.179, 2.3.1.41; RXN-9531)
   no enzyme is linked to this step in the database
17. a 3-oxododecanoyl-[acp] + NADPH + H+ => a (3R)-3-hydroxydodecanoyl-[acp] + NADP+ (EC 1.1.1.100; RXN-9532)
   no enzyme is linked to this step in the database
18. a (3R)-3-hydroxydodecanoyl-[acp] => a (2E)-dodec-2-enoyl-[acp] + H2O (EC 4.2.1.59; RXN-9533)
   no enzyme is linked to this step in the database
19. a (2E)-dodec-2-enoyl-[acp] + NADH + H+ => a dodecanoyl-[acp] + NAD+ (EC 1.3.1.9; RXN-9661)
   no enzyme is linked to this step in the database
20. a dodecanoyl-[acp] + a malonyl-[acp] + H+ => a 3-oxotetradecanoyl-[acp] + CO2 + a soluble [acyl-carrier protein] (EC 2.3.1.41, 2.3.1.179; RXN-9535)
   no enzyme is linked to this step in the database
21. a 3-oxotetradecanoyl-[acp] + NADPH + H+ => a (3R)-3-hydroxytetradecanoyl-[acp] + NADP+ (EC 1.1.1.100; RXN-9536)
   no enzyme is linked to this step in the database
22. a (3R)-3-hydroxytetradecanoyl-[acp] => a (2E)-tetradec-2-enoyl-[acp] + H2O (EC 4.2.1.59; RXN-9537)
   no enzyme is linked to this step in the database
23. a (2E)-tetradec-2-enoyl-[acp] + NADH + H+ => a myristoyl-[acp] + NAD+ (EC 1.3.1.9; RXN-9662)
   no enzyme is linked to this step in the database
24. a myristoyl-[acp] + a malonyl-[acp] + H+ => a 3-oxohexadecanoyl-[acp] + CO2 + a soluble [acyl-carrier protein] (EC 2.3.1.179, 2.3.1.41; RXN-9539)
   no enzyme is linked to this step in the database
25. a 3-oxohexadecanoyl-[acp] + NADPH + H+ => a (3R)-3-hydroxyhexadecanoyl-[acp] + NADP+ (EC 1.1.1.100; RXN-9540)
   no enzyme is linked to this step in the database
26. a (3R)-3-hydroxyhexadecanoyl-[acp] => H2O + a (2E)-hexadec-2-enoyl-[acp] (EC 4.2.1.59; 4.2.1.61-RXN)
   no enzyme is linked to this step in the database
27. a (2E)-hexadec-2-enoyl-[acp] + NADH + H+ => a palmitoyl-[acp] + NAD+ (EC 1.3.1.9; RXN-9663)
   no enzyme is linked to this step in the database
28. a palmitoyl-[acp] + H2O => palmitate + a soluble [acyl-carrier protein] + H+ (EC 3.1.2.14; RXN-9549)
   enzyme: oleoyl-[acyl-carrier-protein] hydrolase, encoded by Zm00025ab097910, Zm00025ab105720, Zm00025ab192870, Zm00025ab282070, Zm00025ab288240, Zm00025ab312550, Zm00025ab329560, Zm00025ab329880, Zm00025ab372350, Zm00025ab391530, Zm00025ab400180, Zm00025ab400580, Zm00025ab445570, Zm00025ab450670
29. palmitate + coenzyme A + ATP => palmitoyl-CoA + diphosphate + AMP (EC 6.2.1.3; RXN-9623)
   enzyme: long-chain-fatty-acid--CoA ligase, encoded by Zm00025ab085260, Zm00025ab096810, Zm00025ab122270, Zm00025ab157990, Zm00025ab162470, Zm00025ab162610, Zm00025ab163840, Zm00025ab203420, Zm00025ab204190, Zm00025ab208600, Zm00025ab209780, Zm00025ab347310, Zm00025ab379290, Zm00025ab390560, Zm00025ab420640, Zm00025ab423560, Zm00025ab427580, Zm00025ab434040, Zm00025ab451390
30. a dodecanoyl-[acp] + H2O => a soluble [acyl-carrier protein] + laurate + H+ (EC 3.1.2.21; 3.1.2.21-RXN)
   no enzyme is linked to this step in the database
   follows step 19
31. laurate + coenzyme A + ATP => lauroyl-CoA + diphosphate + AMP (EC 6.2.1.2, 6.2.1.3; RXN-16393)
   no enzyme is linked to this step in the database

Genes (40): Zm00025ab029570, Zm00025ab035470, Zm00025ab182500, Zm00025ab319910, Zm00025ab112950, Zm00025ab339870, Zm00025ab407840, Zm00025ab097910, Zm00025ab105720, Zm00025ab192870, Zm00025ab282070, Zm00025ab288240, Zm00025ab312550, Zm00025ab329560, Zm00025ab329880, Zm00025ab372350, Zm00025ab391530, Zm00025ab400180, Zm00025ab400580, Zm00025ab445570, Zm00025ab450670, Zm00025ab085260, Zm00025ab096810, Zm00025ab122270, Zm00025ab157990, Zm00025ab162470, Zm00025ab162610, Zm00025ab163840, Zm00025ab203420, Zm00025ab204190, Zm00025ab208600, Zm00025ab209780, Zm00025ab347310, Zm00025ab379290, Zm00025ab390560, Zm00025ab420640, Zm00025ab423560, Zm00025ab427580, Zm00025ab434040, Zm00025ab451390
